LPS core biosynthesis in Buttiauxella noackiae ATCC 51607

Class: Bacterial outer membrane biogenesis. Proteins placed by automatic annotation (unreviewed entries).

Member: ADP-glyceromanno-heptose 6-epimerase (EC 5.1.3.20). Genes: hldD (M979_3584, A0A1B7HIE1)
  ADP-D-glycero-beta-D-manno-heptose = ADP-L-glycero-beta-D-manno-heptose [RHEA:17577]
Member: D-glycero-beta-D-manno-heptose 1-phosphate adenylyltransferase (EC 2.7.7.70); D-glycero-beta-D-manno-heptose-7-phosphate kinase (EC 2.7.1.167). Genes: hldE (M979_4144, A0A1B7HH59)
  D-glycero-beta-D-manno-heptose 1-phosphate + ATP + H(+) = ADP-D-glycero-beta-D-manno-heptose + diphosphate [RHEA:27465]
  D-glycero-beta-D-manno-heptose 7-phosphate + ATP = D-glycero-beta-D-manno-heptose 1,7-bisphosphate + ADP + H(+) [RHEA:27473]
Member: D-sedoheptulose-7-phosphate isomerase (EC 5.3.1.28). Genes: gmhA (M979_0025, A0A1B7I1C4)
  2 D-sedoheptulose 7-phosphate = D-glycero-alpha-D-manno-heptose 7-phosphate + D-glycero-beta-D-manno-heptose 7-phosphate [RHEA:27489]
Member: lipid IVA 3-deoxy-D-manno-octulosonic acid transferase (EC 2.4.99.12); (Kdo)-lipid IVA 3-deoxy-D-manno-octulosonic acid transferase (EC 2.4.99.13). Genes: M979_3574 (A0A1B7HIV2)
  lipid IVA (E. coli) + CMP-3-deoxy-beta-D-manno-octulosonate = alpha-Kdo-(2->6)-lipid IVA (E. coli) + CMP + H(+) [RHEA:28066]
  alpha-Kdo-(2->6)-lipid IVA (E. coli) + CMP-3-deoxy-beta-D-manno-octulosonate = alpha-Kdo-(2->4)-alpha-Kdo-(2->6)-lipid IVA (E. coli) + CMP + H(+) [RHEA:28062]
